Organism: Virgibacillus indicus. Proteins placed by automatic annotation (unreviewed entries).

Sub-pathway: L-cysteine from L-serine
Step 1 of 2: serine O-acetyltransferase (EC 2.3.1.30). Genes: cysE (CIL03_17550, A0A265N639)
  L-serine + acetyl-CoA = O-acetyl-L-serine + CoA [RHEA:24560]
Step 2 of 2: cysteine synthase (EC 2.5.1.47). Genes: cysK (CIL03_07515, A0A265NCJ8), cysK (CIL03_03340, A0A265NDR5)
  O-acetyl-L-serine + hydrogen sulfide = L-cysteine + acetate [RHEA:14829]

Pathway: L-cysteine biosynthesis (amino-acid biosynthesis) in Virgibacillus indicus.
